Polypeptide chain elongation in Roseivirga ehrenbergii

Class: Protein biosynthesis. Proteins placed by automatic annotation (unreviewed entries).

Other members. Genes: efp (MB14_15575, A0A150XP72)
